Organism: Paractinoplanes atraurantiacus. Proteins placed by automatic annotation (unreviewed entries).

Sub-pathway: protein N(6)-(lipoyl)lysine from octanoyl-[acyl-carrier-protein]
Step 1 of 2: lipoyl(octanoyl) transferase (EC 2.3.1.181). Genes: lipB (SAMN05421748_104114, A0A285HC33), SAMN05421748_11365 (A0A285IXX1)
  octanoyl-[ACP] + L-lysyl-[protein] = N(6)-octanoyl-L-lysyl-[protein] + holo-[ACP] + H(+) [RHEA:17665]
Step 2 of 2: lipoyl synthase (EC 2.8.1.8). Genes: lipA (SAMN05421748_104117, A0A285HCC4)
  [[Fe-S] cluster scaffold protein carrying a second [4Fe-4S](2+) cluster] + N(6)-octanoyl-L-lysyl-[protein] + 2 oxidized [2Fe-2S]-[ferredoxin] + 2 S-adenosyl-L-methionine + 4 H(+) = [[Fe-S] cluster scaffold protein] + N(6)-[(R)-dihydrolipoyl]-L-lysyl-[protein] + 4 Fe(3+) + 2 hydrogen sulfide + 2 5'-deoxyadenosine + 2 L-methionine + 2 reduced [2Fe-2S]-[ferredoxin] [RHEA:16585]

Pathway: protein lipoylation via endogenous pathway (protein modification) in Paractinoplanes atraurantiacus.
